Heme A biosynthesis in Bradyrhizobium valentinum

Class: Porphyrin-containing compound metabolism. Proteins placed by automatic annotation (unreviewed entries).

Sub-pathway: heme A from heme O
Step 1 of 1: heme a synthase (EC 1.17.99.9). Genes: ctaA (CP49_06535, A0A0R3KKW2)
  Fe(II)-heme o + 2 A + H2O = Fe(II)-heme a + 2 AH2 [RHEA:63388]
